MapMan bin: Protein modification > lipidation > glycophosphatidylinositol (GPI) anchor addition > GPI pre-assembly > GPI N-acetylglucosamine transferase complex > component PIG-Q
Species: Eucalyptus grandis
Database: MapMan bin assignment (PLAZA 5.0)
Identifier: 18.3.4.1.1.5
Parent bin: Protein modification > lipidation > glycophosphatidylinositol (GPI) anchor addition > GPI pre-assembly > GPI N-acetylglucosamine transferase complex

Genes assigned to this bin (1):
- LOC104444491 (N-acetylglucosaminyl-phosphatidylinositol biosynthetic protein gpi1)
